RNA processing > pre-mRNA splicing > U2-type-intron-specific major spliceosome > U4/U6 small nuclear ribonucleoprotein particle (snRNP)
Magnolia biondii, MapMan bin assignment (PLAZA 5.0)

Identifier: 16.2.1.3
Parent bin: RNA processing > pre-mRNA splicing > U2-type-intron-specific major spliceosome
Child terms with annotated genes: RNA processing > pre-mRNA splicing > U2-type-intron-specific major spliceosome > U4/U6 small nuclear ribonucleoprotein particle (snRNP) > protein factor (PRPF3) (1); RNA processing > pre-mRNA splicing > U2-type-intron-specific major spliceosome > U4/U6 small nuclear ribonucleoprotein particle (snRNP) > protein factor (PRPF4) (1); RNA processing > pre-mRNA splicing > U2-type-intron-specific major spliceosome > U4/U6 small nuclear ribonucleoprotein particle (snRNP) > protein factor (PRPF31) (2); RNA processing > pre-mRNA splicing > U2-type-intron-specific major spliceosome > U4/U6 small nuclear ribonucleoprotein particle (snRNP) > protein factor (NHP2L1/SNU13) (5)

RNA processing > pre-mRNA splicing > U2-type-intron-specific major spliceosome > U4/U6 small nuclear ribonucleoprotein particle (snRNP) > protein factor (PRPF3) (1):
MBI05_g32633_MAGBIO

RNA processing > pre-mRNA splicing > U2-type-intron-specific major spliceosome > U4/U6 small nuclear ribonucleoprotein particle (snRNP) > protein factor (PRPF4) (1):
MBI13_g04793_MAGBIO

RNA processing > pre-mRNA splicing > U2-type-intron-specific major spliceosome > U4/U6 small nuclear ribonucleoprotein particle (snRNP) > protein factor (PRPF31) (2):
MBI18_g25085_MAGBIO, MBI10_g36211_MAGBIO

RNA processing > pre-mRNA splicing > U2-type-intron-specific major spliceosome > U4/U6 small nuclear ribonucleoprotein particle (snRNP) > protein factor (NHP2L1/SNU13) (5):
- MBI02_g15891_MAGBIO
- MBI18_g28221_MAGBIO
- MBI14_g04838_MAGBIO
- MBI02_g12518_MAGBIO
- MBI15_g18196_MAGBIO
